Target: H2-Aa
Organism: Mus musculus (translated from human by orthology)
Identifier: P14434
Protein name: H-2 class II histocompatibility antigen, A-B alpha chain

Regulation collected from pathway and interaction resources:
- Marchf9 (E3 ubiquitin-protein ligase MARCHF9) inhibits H2-Aa [SIGNOR; PMID 19457934]
- Ilf3 (Interleukin enhancer-binding factor 3) regulates transcription of H2-Aa [TRRUST; PMID 7651394]
- Rfx5 (DNA-binding protein Rfx5) induces transcription of H2-Aa [ENCODE-distal, ENCODE-proximal, KEGG, TRRUST, DoRothEA confidence A; PMID 11258423]
- Rfxank (DNA-binding protein RFXANK) induces transcription of H2-Aa [TRRUST; PMID 11258423]
- Rfxap (Regulatory factor X-associated protein) induces transcription of H2-Aa [TRRUST; PMID 11258423]
- Transcription factors without a cited paper, each regulates transcription of H2-Aa: Nfya [HOCOMOCO, JASPAR, KEGG, DoRothEA confidence C]; Nfyc [HOCOMOCO, KEGG, DoRothEA confidence C]; Stat1 [KEGG, PAZAR, DoRothEA confidence A]
- Binding partners, no direction known: Aplp1 [HPRD, SPIKE; PMID 16169070]; Cd74 [HINT, HPRD, IntAct, Lit-BM-17, Macrophage, SPIKE; PMID 16242130, 28364043, 38687785, 25241761, 2391366]; Hcrt [HINT, SPIKE; PMID 14769912, 33961781, 17145710]; Lrif1 [HPRD, SPIKE; PMID 16169070]; Sh3gl2 [HPRD, SPIKE; PMID 16169070, 16713569]; Tle1 [HPRD, SPIKE; PMID 16169070]; Unc119 [HPRD, SPIKE; PMID 16169070]